A KEGG organism pathway
Organism: Puntigrus tetrazona (Sumatra barb) (Eukaryotes > Animals > Fishes > Cypriniformes)
Derived from the reference map by orthology, which does not show that the pathway is active here.

## Reaction sequence 1
1. Pantothenate => D-4'-Phosphopantothenate. ATP + Pantothenate <=> ADP + D-4'-Phosphopantothenate (R03018, EC 2.7.1.33). Catalysed by type II pantothenate kinase: pank1b (122355540), pank2 (122356297), pank1a (122361769).
2. D-4'-Phosphopantothenate => (R)-4'-Phosphopantothenoyl-L-cysteine. ATP + D-4'-Phosphopantothenate + L-Cysteine <=> AMP + Diphosphate + (R)-4'-Phosphopantothenoyl-L-cysteine (R04230, EC 6.3.2.51). Catalysed by phosphopantothenate---cysteine ligase (ATP): ppcs (122354479).
3. (R)-4'-Phosphopantothenoyl-L-cysteine => Pantetheine 4'-phosphate. (R)-4'-Phosphopantothenoyl-L-cysteine <=> Pantetheine 4'-phosphate + CO2 (R03269, EC 4.1.1.36). Catalysed by phosphopantothenoylcysteine decarboxylase: 122362627, ppcdc (122363090).
4. Pantetheine 4'-phosphate <=> Dephospho-CoA. ATP + Pantetheine 4'-phosphate <=> Diphosphate + Dephospho-CoA (R03035, EC 2.7.7.3). Catalysed by phosphopantetheine adenylyltransferase / dephospho-CoA kinase: coasy (122329750).
5. Dephospho-CoA => CoA. ATP + Dephospho-CoA <=> ADP + CoA (R00130, EC 2.7.1.24). Catalysed by dephospho-CoA kinase: dcakd (122329777); phosphopantetheine adenylyltransferase / dephospho-CoA kinase: coasy.

## Reaction sequence 2
1. Uracil <=> 5,6-Dihydrouracil. 5,6-Dihydrouracil + NADP+ <=> Uracil + NADPH + H+ (R00978, EC 1.3.1.2). Catalysed by dihydropyrimidine dehydrogenase (NADP+): dpyda.1 (122330059), dpydb (122360317).
2. 5,6-Dihydrouracil => 3-Ureidopropionate. 5,6-Dihydrouracil + H2O <=> 3-Ureidopropionate (R02269, EC 3.5.2.2). Catalysed by dihydropyrimidinase: dpys (122360532).
3. 3-Ureidopropionate => beta-Alanine. 3-Ureidopropionate + H2O <=> beta-Alanine + CO2 + Ammonia (R00905, EC 3.5.1.6). Catalysed by beta-ureidopropionase: upb1 (122350313).
4. New starting compound: Thymine => (R)-5,6-Dihydrothymine. (R)-5,6-Dihydrothymine + NADP+ <=> Thymine + NADPH + H+ (R01415, EC 1.3.1.2). Catalysed by dihydropyrimidine dehydrogenase (NADP+): dpyda.1, dpydb.
5. (R)-5,6-Dihydrothymine => (R)-3-Ureidoisobutyrate. (R)-5,6-Dihydrothymine + H2O <=> (R)-3-Ureidoisobutyrate (R03055, EC 3.5.2.2). Catalysed by dihydropyrimidinase: dpys.
6. (R)-3-Ureidoisobutyrate => (R)-3-Amino-2-methylpropanoate. (R)-3-Ureidoisobutyrate + H2O <=> (R)-3-Amino-2-methylpropanoate + CO2 + Ammonia (R04666, EC 3.5.1.6). Catalysed by beta-ureidopropionase: upb1.

## Further reactions
L-Valine <=> 3-Methyl-2-oxobutanoic acid. L-Valine + 2-Oxoglutarate <=> 3-Methyl-2-oxobutanoic acid + L-Glutamate (R01214, EC 2.6.1.42). Catalysed by branched-chain amino acid aminotransferase: bcat2 (122332490), bcat1 (122342739).
L-Aspartate => beta-Alanine. L-Aspartate <=> beta-Alanine + CO2 (R00489, EC 4.1.1.11). Catalysed by sulfinoalanine decarboxylase / aspartate 1-decarboxylase: csad (122328713).
3-Aminopropanal => beta-Alanine. 3-Aminopropanal + NAD+ + H2O <=> beta-Alanine + NADH + H+ (R00904, EC 1.2.1.3). Catalysed by aldehyde dehydrogenase (NAD+): aldh3a2b (122326464), aldh16a1 (122333938), 122345447, aldh3a2a (122359080), aldh3a1 (122359081).
Pantetheine 4'-phosphate <=> Dephospho-CoA. Dephospho-CoA + H2O <=> Pantetheine 4'-phosphate + AMP (R03036, EC 3.6.1.9). Catalysed by ectonucleotide pyrophosphatase/phosphodiesterase family member 1/3: 122324475, 122335244.
CoA + Apo-[acyl-carrier protein] => Acyl-carrier protein + Adenosine 3',5'-bisphosphate. CoA + Apo-[acyl-carrier protein] <=> Adenosine 3',5'-bisphosphate + Acyl-carrier protein (R01625, EC 2.7.8.-). Catalysed by 4'-phosphopantetheinyl transferase: aasdhppt (122359463).
Pantetheine => Pantetheine 4'-phosphate. ATP + Pantetheine <=> ADP + Pantetheine 4'-phosphate (R02971, EC 2.7.1.33). Catalysed by type II pantothenate kinase: pank1b, pank2, pank1a.
N-((R)-Pantothenoyl)-L-cysteine => (R)-4'-Phosphopantothenoyl-L-cysteine. ATP + N-((R)-Pantothenoyl)-L-cysteine <=> ADP + (R)-4'-Phosphopantothenoyl-L-cysteine (R04391, EC 2.7.1.33). Catalysed by type II pantothenate kinase: pank1b, pank2, pank1a.

This pathway is Pantothenate and CoA biosynthesis - Puntigrus tetrazona (Sumatra barb).
KEGG pathway ptet00770
Class: Metabolism > Metabolism of cofactors and vitamins

## Modules complete in this genome
Pyrimidine degradation, uracil => beta-alanine, thymine => 3-aminoisobutanoate (M00046)
Coenzyme A biosynthesis, pantothenate => CoA (M00120)
